Organism: Agrobacterium tumefaciens. Proteins placed by automatic annotation (unreviewed entries).

Sub-pathway: (S)-tetrahydrodipicolinate from L-aspartate
Step 1 of 4: aspartate kinase (EC 2.7.2.4). Genes: RU07_06240 (A0A0D0KUK5)
  L-aspartate + ATP = 4-phospho-L-aspartate + ADP [RHEA:23776]
Step 2 of 4: aspartate-semialdehyde dehydrogenase (EC 1.2.1.11). Genes: asd (RU07_07960, A0A0D0L117)
  L-aspartate 4-semialdehyde + phosphate + NADP(+) = 4-phospho-L-aspartate + NADPH + H(+) [RHEA:24284]
Step 3 of 4: 4-hydroxy-tetrahydrodipicolinate synthase (EC 4.3.3.7). Genes: dapA (RU07_14865, A0A0D0KUN7)
  L-aspartate 4-semialdehyde + pyruvate = (2S,4S)-4-hydroxy-2,3,4,5-tetrahydrodipicolinate + H2O + H(+) [RHEA:34171]
Step 4 of 4: 4-hydroxy-tetrahydrodipicolinate reductase (EC 1.17.1.8). Genes: dapB (RU07_03765, A0A0D0K7Q7)
  (S)-2,3,4,5-tetrahydrodipicolinate + NAD(+) + H2O = (2S,4S)-4-hydroxy-2,3,4,5-tetrahydrodipicolinate + NADH + H(+) [RHEA:35323]
  (S)-2,3,4,5-tetrahydrodipicolinate + NADP(+) + H2O = (2S,4S)-4-hydroxy-2,3,4,5-tetrahydrodipicolinate + NADPH + H(+) [RHEA:35331]

Sub-pathway: LL-2,6-diaminopimelate from (S)-tetrahydrodipicolinate (succinylase route)
Step 1 of 3: 2,3,4,5-tetrahydropyridine-2,6-dicarboxylate N-succinyltransferase (EC 2.3.1.117). Genes: dapD (RU07_03680, A0A0D0JFB8)
  (S)-2,3,4,5-tetrahydrodipicolinate + succinyl-CoA + H2O = (S)-2-succinylamino-6-oxoheptanedioate + CoA [RHEA:17325]
Step 3 of 3: succinyl-diaminopimelate desuccinylase (EC 3.5.1.18). Genes: dapE (RU07_03675, A0A0D0KXD7)
  N-succinyl-(2S,6S)-2,6-diaminopimelate + H2O = (2S,6S)-2,6-diaminopimelate + succinate [RHEA:22608]

Sub-pathway: DL-2,6-diaminopimelate from LL-2,6-diaminopimelate
Step 1 of 1: diaminopimelate epimerase (EC 5.1.1.7). Genes: dapF (RU07_00445, A0A0D0JIK7)
  (2S,6S)-2,6-diaminopimelate = meso-2,6-diaminopimelate [RHEA:15393]

Sub-pathway: L-lysine from DL-2,6-diaminopimelate
Step 1 of 1: diaminopimelate decarboxylase (EC 4.1.1.20). Genes: lysA (RU07_22705, A0A0D0IY92)
  meso-2,6-diaminopimelate + H(+) = L-lysine + CO2 [RHEA:15101]

Pathway: L-lysine biosynthesis via DAP pathway (amino-acid biosynthesis) in Agrobacterium tumefaciens.
